ABC transporters - Candidatus Izimoplasma sp. HR1
KEGG pathway mbj02010
Organism: Candidatus Izimoplasma sp. HR1 (Prokaryotes > Bacteria > Mycoplasmatota > Izemoplasma)
Derived from the reference map by orthology, which does not show that the pathway is active here.
Class: Environmental Information Processing > Membrane transport

Interactions and regulation (reference wiring, genes placed by orthology)
Key: -> activation, -| inhibition, => induced expression, =| repressed expression, --- binding, -+- dissociation, ..> indirect effect, -/- lost interaction, ... state change.
Orthophosphoric monoester is linked to the complex of phnC + phnE_1/phnE_2 + KQ51_00072 [phnD] (relation type not given)
Sodium cation is linked to the complex of ybhF + KQ51_01783 [natB] (relation type not given)
Spermidine/Putrescine is linked to the complex of potA + potB + ydcV + potD (relation type not given)
L-Arginine/L-Lysine/L-Histidine is linked to the complex of artP_1 + artQ_1 + glnQ_1 (relation type not given)
Ciprofloxacin/Norfloxacin/Moxifloxacin is linked to the complex of KQ51_00564 [fluoroquinolone transport system ATP-binding protein] + KQ51_00563 [fluoroquinolone transport system permease protein] + KQ51_00562 [fluoroquinolone transport system permease protein] (relation type not given)
Maltose/Maltodextrin is linked to sugC/ugpC (relation type not given)
Galactose oligosaccharide/Cyclomaltodextrin/Maltodextrin is linked to sugC/ugpC (relation type not given)
L-Lysine is linked to the complex of glnQ_2 + artQ_2 + artP_2 (relation type not given)
L-Valine/L-Leucine/L-Isoleucine is linked to the complex of livF + lptB + KQ51_01053 [livM] + livH + KQ51_01056 [livK] (relation type not given)
Melibiose/Raffinose/Isomaltotriose is linked to the complex of sugC/ugpC + araQ_3 + lacF_4 + msmE (relation type not given)
Mannitol/D-Sorbitol is linked to sugC/ugpC (relation type not given)
D-Methionine is linked to the complex of metN2 + metP + metQ (relation type not given)
Sucrose/Maltose/alpha,alpha-Trehalose is linked to sugC/ugpC (relation type not given)
Oligopeptide is linked to the complex of oppF_1/oppF_2 + oppD_1/oppD_2 + oppC_1/oppC_2 + oppB/dppB + inlA_2/oppA (relation type not given)
Cellobiose is linked to sugC/ugpC (relation type not given)
alpha-1,5-L-Arabinobiose/alpha-1,5-L-Arabinotriose/alpha-1,5-L-Arabinotetraose is linked to sugC/ugpC (relation type not given)
Chitobiose is linked to sugC/ugpC (relation type not given)
D-Glucose/D-Mannose is linked to sugC/ugpC (relation type not given)
Adenosine/Inosine/Uridine is linked to the complex of tmpC + KQ51_01296 [nupC] + xylG + KQ51_01295 [nupB] (relation type not given)
Zinc cation is linked to the complex of znuC + znuB + znuA (relation type not given)
Biotin is linked to bioY (relation type not given)
Biotin is linked to the complex of ecfT_1/ecfT_2 + ecfA1_1/ecfA1_2 + bioY + ecfA2_1/ecfA2_2 (relation type not given)

Genes
potD (KQ51_01459): Spermidine/putrescine-binding periplasmic protein precursor [K11069]
ydcV (KQ51_01460): Inner membrane ABC transporter permease protein YdcV [K11070]
potB (KQ51_01461): Spermidine/putrescine transport system permease protein PotB [K11071]
potA (KQ51_01462): Spermidine/putrescine import ATP-binding protein PotA [K11072; EC 7.6.2.11]
sugC (KQ51_00358): Trehalose import ATP-binding protein SugC [K10112; EC 7.5.2.-]
ugpC (KQ51_00825): sn-glycerol-3-phosphate import ATP-binding protein UgpC [K10112; EC 7.5.2.-]
msmE (KQ51_01506): Multiple sugar-binding protein precursor [K10117]
lacF_4 (KQ51_01505): Lactose transport system permease protein LacF [K10118]
araQ_3 (KQ51_01504): L-arabinose transport system permease protein AraQ [K10119]
tmpC (KQ51_01292): Membrane lipoprotein TmpC precursor [K07335]
KQ51_01295: L-arabinose transporter permease protein [K23535]
KQ51_01296: Branched-chain amino acid transport system / permease component [K23536]
xylG (KQ51_01294): Xylose import ATP-binding protein XylG [K23537]
KQ51_00072: ABC transporter, phosphonate, periplasmic substrate-binding protein [K02044]
phnE_1 (KQ51_00070): Phosphate-import permease protein PhnE [K02042]
phnE_2 (KQ51_00071): Phosphate-import permease protein PhnE [K02042]
phnC (KQ51_00069): Phosphate-import ATP-binding protein PhnC [K02041; EC 7.3.2.2]
artP_1 (KQ51_01184): Arginine-binding extracellular protein ArtP precursor [K23059]
artQ_1 (KQ51_01186): Arginine transport system permease protein ArtQ [K17077]
glnQ_1 (KQ51_01185): Glutamine transport ATP-binding protein GlnQ [K23060; EC 7.4.2.1]
artP_2 (KQ51_01206): Arginine-binding extracellular protein ArtP precursor [K17073]
artQ_2 (KQ51_01205): Arginine transport system permease protein ArtQ [K17074]
glnQ_2 (KQ51_01204): Glutamine transport ATP-binding protein GlnQ [K17076]
KQ51_01056: Receptor family ligand binding region [K01999]
livH (KQ51_01052): High-affinity branched-chain amino acid transport system permease protein LivH [K01997]
KQ51_01053: leucine/isoleucine/valine transporter permease subunit [K01998]
lptB (KQ51_01054): Lipopolysaccharide export system ATP-binding protein LptB [K01995]
livF (KQ51_01055): High-affinity branched-chain amino acid transport ATP-binding protein LivF [K01996]
metQ (KQ51_01510): Methionine-binding lipoprotein MetQ precursor [K02073]
metP (KQ51_01511): Methionine import system permease protein MetP [K02072]
metN2 (KQ51_01512): Methionine import ATP-binding protein MetN 2 [K02071]
inlA_2 (KQ51_00483): Internalin-A precursor [K15580]
oppA (KQ51_01658): Oligopeptide-binding protein OppA precursor [K15580]
oppB (KQ51_00484): Oligopeptide transport system permease protein OppB [K15581]
dppB (KQ51_01662): Dipeptide transport system permease protein DppB [K15581]
oppC_1 (KQ51_00485): Oligopeptide transport system permease protein OppC [K15582]
oppC_2 (KQ51_01661): Oligopeptide transport system permease protein OppC [K15582]
oppD_1 (KQ51_00486): Oligopeptide transport ATP-binding protein OppD [K15583]
oppD_2 (KQ51_01660): Oligopeptide transport ATP-binding protein OppD [K15583]
oppF_1 (KQ51_00487): Oligopeptide transport ATP-binding protein OppF [K10823]
oppF_2 (KQ51_01659): Oligopeptide transport ATP-binding protein OppF [K10823]
znuA (KQ51_00337): High-affinity zinc uptake system binding-protein ZnuA precursor [K09815]
znuB (KQ51_00184): High-affinity zinc uptake system membrane protein ZnuB [K09816]
znuC (KQ51_00183): High-affinity zinc uptake system ATP-binding protein ZnuC [K09817; EC 7.2.2.20]
bioY (KQ51_00038): Biotin transporter BioY [K03523]
ecfT_1 (KQ51_00197): Energy-coupling factor transporter transmembrane protein EcfT [K16785]
ecfT_2 (KQ51_01754): Energy-coupling factor transporter transmembrane protein EcfT [K16785]
ecfA1_1 (KQ51_00199): Energy-coupling factor transporter ATP-binding protein EcfA1 [K16786; EC 7.-.-.-]
ecfA1_2 (KQ51_01753): Energy-coupling factor transporter ATP-binding protein EcfA1 [K16786; EC 7.-.-.-]
ecfA2_1 (KQ51_00198): Energy-coupling factor transporter ATP-binding protein EcfA2 [K16787; EC 7.-.-.-]
ecfA2_2 (KQ51_01752): Energy-coupling factor transporter ATP-binding protein EcfA2 [K16787; EC 7.-.-.-]
KQ51_00695: ABC-2 family transporter protein [K11051]
drrA (KQ51_00694): Daunorubicin/doxorubicin resistance ATP-binding protein DrrA [K11050]
KQ51_01783: ABC-2 family transporter protein [K09696]
ybhF (KQ51_01784): putative ABC transporter ATP-binding protein YbhF [K09697; EC 7.2.2.4]
KQ51_00562: Fluoroquinolones export permease protein [K16905]
KQ51_00563: ABC-2 family transporter protein [K16906]
KQ51_00564: Fluoroquinolones export ATP-binding protein [K16907; EC 7.6.2.-]
yheI (KQ51_01064): putative multidrug resistance ABC transporter ATP-binding/permease protein YheI [K18889]
KQ51_01065: putative ABC transporter ATP-binding protein [K18890]
KQ51_01071: putative ABC transporter ATP-binding protein [K18887]
KQ51_01072: putative ABC transporter ATP-binding protein [K18888]
